Beta-alanine biosynthesis I

Organism: Vicia faba var. faba
Source: Plant Reactome R-VFA-1119567; GO: beta-alanine biosynthetic process (GO:0019483)

Inferred computationally, by protein orthology, from the curated rice pathway; names of forms and residue numbers follow that pathway's proteins.

Parent pathway: Amino acid biosynthesis

Steps, following the curated links (steps without a link are placed after those that make their inputs):

Step 1. Conversion of spermidine to spermine
Inputs: SPM + H2O2 + 3-aminopropionaldehyde
Outputs: O2 + SPN + H2O
Location: cytosol
Catalyst: Vfaba.Hedin2.R1.1g412960 [plasma membrane], spermine oxidase activity (EC 1.5.3.16)
Where:
  SPM = spermidine(3+)
  3-aminopropionaldehyde = 3-aminopropanal
  SPN = spermine(4+)

Step 2. Conversion of spermine to spermidine
Inputs: SPN + O2 + H2O
Outputs: SPM + H2O2 + 3-aminopropionaldehyde
Location: cytosol
Catalyst: Vfaba.Hedin2.R1.2g019920 [plasma membrane], spermine oxidase activity (EC 1.5.3.16)

Step 3. Conversion of spermidine to 1,3-diaminopropane
Inputs: H2O + hydrogen acceptor + SPM
Outputs: hydrogen donor + 4-aminobutanal + 1,3-diaminopropane
Location: cytosol
Catalyst: Vfaba.Hedin2.R1.2g019920 [plasma membrane], obsolete spermidine oxidase (propane-1,3-diamine-forming) activity (EC 1.5.3.14)
Where:
  1,3-diaminopropane = trimethylenediamine
Next: step 4

Step 4. Conversion of 1,3-diaminopropane to 3-aminopropionaldehyde
Inputs: 1,3-diaminopropane + H2O + O2
Outputs: 3-aminopropionaldehyde + NH3 + H2O2
Location: cytosol
Catalyst: Amine oxidase, primary methylamine oxidase activity (EC 1.4.3.21)
Where:
  Amine oxidase = any of Homologues of Amine oxidase, Vfaba.Hedin2.R1.4g100680
  Homologues of Amine oxidase = any of Vfaba.Hedin2.R1.3g146280, Vfaba.Hedin2.R1.4g186200, Vfaba.Hedin2.R1.4g186640, Vfaba.Hedin2.R1.3g146240
Next: step 5

Step 5. Conversion of 3-aminopropionaldehyde to beta-alanine
Inputs: 3-aminopropionaldehyde + NAD(P)+ + H2O
Outputs: b-Ala + NAD(P)H
Location: cytosol
Catalyst: Aldehyde dehydrogenase, aldehyde dehydrogenase (NAD+) activity (EC 1.2.1.3)
Where:
  NAD(P)+ = any of NAD+, NADP+
  b-Ala = beta-alanine zwitterion
  NAD(P)H = any of NADH, NADPH
  Aldehyde dehydrogenase = any of Vfaba.Hedin2.R1.1g408040, Homologues of Aldehyde dehydrogenase
  Homologues of Aldehyde dehydrogenase = any of Vfaba.Hedin2.R1.Ung074560, Vfaba.Hedin2.R1.4g115400, Vfaba.Hedin2.R1.Ung072080
Leads on, in another pathway, to: Beta-alanine methylation (in Beta-alanine betaine biosynthesis); Beta-alanine betaine biosynthesis

Participating genes (11): Vfaba.Hedin2.R1.1g408040, Vfaba.Hedin2.R1.1g412960, Vfaba.Hedin2.R1.2g019920, Vfaba.Hedin2.R1.3g146240, Vfaba.Hedin2.R1.3g146280, Vfaba.Hedin2.R1.4g100680, Vfaba.Hedin2.R1.4g115400, Vfaba.Hedin2.R1.4g186200, Vfaba.Hedin2.R1.4g186640, Vfaba.Hedin2.R1.Ung072080, Vfaba.Hedin2.R1.Ung074560